two-component alkanesulfonate monooxygenase in Hypericibacter adhaerens
Subsystem of Hypericibacter-adhaerens (paromita98/RECONSTRUCTION-OF-GENOME-SCALE-METABOLIC-MODEL), a genome-scale metabolic model of Hypericibacter adhaerens. It holds 3 reactions and 1 gene.

1. FMNH2:NADP+ oxidoreductase, EC 1.5.1.38
   2 H+ + NADPH + FMN → NADP + FMNH2  (cytosol)

2. FMN-dependent monooxygenase (taurine), EC 1.14.14.5
   O2 + Taurine + FMNH2 → H2O + H+ + FMN + Sulfite + Aminoacetaldehyde  (cytosol)
   Genes: NZ_CP042582_1_202116_203264

3. FMNH2-dependent monooxygenase, EC 1.14.14.5
   O2 + FMNH2 + Isethionate → H2O + H+ + FMN + Sulfite + Glycolaldehyde  (cytosol)
   Genes: NZ_CP042582_1_202116_203264